Transport reactions in Bos taurus (part 11 of 20)
Subsystem of 9913 (GEMsforTrophicLevels), a genome-scale metabolic model of Bos taurus. It holds 4164 reactions and 645 genes.

reaction | equation | compartment | EC | gene rule | PMID
HMR_9176: HMR 9176 | estriol [cytosol] ⇌ estriol [extracellular] | several | - | - | -
HMR_9182 | D-arginine [cytosol] ⇌ D-arginine [extracellular] | several | - | - | -
HMR_9183 | ADP-glucose [cytosol] ⇌ ADP-glucose [extracellular] | several | - | - | -
HMR_9184: HMR 9184 | ADP-mannose [cytosol] ⇌ ADP-mannose [extracellular] | several | - | - | -
HMR_9185: HMR 9185 | D-ribulose [cytosol] ⇌ D-ribulose [extracellular] | several | - | - | -
HMR_9187: HMR 9187 | glucose-1,6-bisphosphate [cytosol] ⇌ glucose-1,6-bisphosphate [extracellular] | several | - | - | -
HMR_9188: HMR 9188 | hyodeoxycholate [cytosol] ⇌ hyodeoxycholate [extracellular] | several | - | - | -
HMR_9189: HMR 9189 | glycodeoxycholate [cytosol] ⇌ glycodeoxycholate [extracellular] | several | - | - | -
HMR_9193 | agmatine [cytosol] ⇌ agmatine [extracellular] | several | - | SLC22A2 | -
HMR_9196 | Fe3+ [extracellular] → Fe3+ [cytosol] | several | - | SLC40A1 or HEPH | -
HMR_9608: HMR 9608 | lipoic acid [extracellular] + 2 Na+ [extracellular] → lipoic acid [cytosol] + 2 Na+ [cytosol] | several | - | SLC5A6 | -
HMR_9610: Na+/succinate symporter | Na+ [extracellular] + succinate [extracellular] → Na+ [cytosol] + succinate [cytosol] | several | - | SLC13A2 | -
HMR_9636 | L-iduronic acid [cytosol] → L-iduronic acid [extracellular] | several | - | - | -
HMR_9637 | 5-deoxyadenosine [cytosol] ⇌ 5-deoxyadenosine [extracellular] | several | - | - | -
HMR_9638: HMR 9638 | 4-aminobutanal [cytosol] ⇌ 4-aminobutanal [extracellular] | several | - | - | -
HMR_9639: HMR 9639 | alloxan [cytosol] ⇌ alloxan [extracellular] | several | - | - | -
HMR_9641 | sphingosine [cytosol] ⇌ sphingosine [extracellular] | several | - | - | -
HMR_9642: HMR 9642 | ADP-ribose-2-phosphate [cytosol] ⇌ ADP-ribose-2-phosphate [extracellular] | several | - | - | -
HMR_9643 | G00040 [cytosol] ⇌ G00040 [extracellular] | several | - | - | -
HMR_9644: HMR 9644 | G00079 [cytosol] ⇌ G00079 [extracellular] | several | - | - | -
HMR_9645 | G00082 [cytosol] ⇌ G00082 [extracellular] | several | - | - | -
HMR_9647: HMR 9647 | V3(NeuAc)2-Gb5Cer [cytosol] ⇌ V3(NeuAc)2-Gb5Cer [extracellular] | several | - | - | -
HMR_9651 | G00086 [cytosol] ⇌ G00086 [extracellular] | several | - | - | -
HMR_9652: HMR 9652 | homovanillate [cytosol] → homovanillate [extracellular] | several | - | - | -
HMR_9656: HMR 9656 | 4-hydroxyretinoic acid [cytosol] ⇌ 4-hydroxyretinoic acid [extracellular] | several | - | - | -
HMR_9657: HMR 9657 | 3-deoxy-D-glycero-D-galacto-2-nonulosonic acid [cytosol] ⇌ 3-deoxy-D-glycero-D-galacto-2-nonulosonic acid [extracellular] | several | - | - | -
HMR_9659 | eumelanin [cytosol] ⇌ eumelanin [extracellular] | several | - | - | -
HMR_9720: HMR 9720 | dolichol [cytosol] → dolichol [extracellular] | several | - | - | -
HMR_9728 | glycogen [cytosol] ⇌ glycogen [extracellular] | several | - | - | -
HMR_4312 | D-glucitol [cytosol] ⇌ D-glucitol [extracellular] | several | - | COPE or COPA or COPB1 or ARCN1 or COPG1 or COPB2 or COPG2 | -
HMR_8430 | creatine-phosphate [mitochondria] → creatine-phosphate [cytosol] | several | - | - | -
PCREATte: Transport of Creatine Phosphate, Extracellular (Assumed Diffusion) | creatine-phosphate [cytosol] ⇌ creatine-phosphate [extracellular] | several | - | - | -
HMR_8070 | (S)-3-sulfolactate [mitochondria] → (S)-3-sulfolactate [cytosol] | several | - | - | -
HMR_8071 | (S)-3-sulfolactate [cytosol] → (S)-3-sulfolactate [extracellular] | several | - | - | -
HMR_9015 | SAM [cytosol] → SAM [mitochondria] | several | - | SLC25A26 | 14674884
HMR_9019: HMR 9019 | CDP [cytosol] → CDP [mitochondria] | several | - | - | -
HMR_9020 | FAD [cytosol] → FAD [mitochondria] | several | - | SLC25A32 | 32166001
HMR_0166: HMR 0166 | pentanoyl-CoA [cytosol] ⇌ pentanoyl-CoA [mitochondria] | several | - | - | -
HMR_0172: HMR 0172 | heptanoyl-CoA [cytosol] ⇌ heptanoyl-CoA [mitochondria] | several | - | - | -
HMR_0175 | octanoyl-CoA [cytosol] ⇌ octanoyl-CoA [mitochondria] | several | - | - | -
HMR_0178: HMR 0178 | nonanoyl-CoA [cytosol] ⇌ nonanoyl-CoA [mitochondria] | several | - | - | -
HMR_0182: HMR 0182 | decanoyl-CoA [cytosol] ⇌ decanoyl-CoA [mitochondria] | several | - | - | -
HMR_0185: HMR 0185 | undecanoyl-CoA [cytosol] ⇌ undecanoyl-CoA [mitochondria] | several | - | - | -
HMR_0578 | acyl-CoA pool [cytosol] → acyl-CoA pool [mitochondria] | several | - | - | 1550861
HMR_0587: HMR 0587 | CL pool [cytosol] ⇌ CL pool [mitochondria] | several | - | - | -
HMR_0962: HMR 0962 | 5(S)-HPETE [cytosol] ⇌ 5(S)-HPETE [mitochondria] | several | - | - | -
HMR_1145 | 5-oxo-6-trans-LTB4 [cytosol] ⇌ 5-oxo-6-trans-LTB4 [mitochondria] | several | - | - | -
HMR_1173 | 3-oxo-10(R)-hydroxy-octadeca-(6E,8E,12Z)-trienoate [cytosol] ⇌ 3-oxo-10(R)-hydroxy-octadeca-(6E,8E,12Z)-trienoate [mitochondria] | several | - | - | -
HMR_1187 | 5-oxo-(6E)-12-epi-LTB4 [cytosol] ⇌ 5-oxo-(6E)-12-epi-LTB4 [mitochondria] | several | - | - | -
HMR_1215 | 3-oxo-10(S)-hydroxy-octadeca-(6E,8E,12Z)-trienoate [cytosol] ⇌ 3-oxo-10(S)-hydroxy-octadeca-(6E,8E,12Z)-trienoate [mitochondria] | several | - | - | -
HMR_1243: HMR 1243 | 20-COOH-10,11-dihydro-LTB4 [cytosol] ⇌ 20-COOH-10,11-dihydro-LTB4 [mitochondria] | several | - | - | -
HMR_1267 | 10,11-dihydro-LTB4-CoA [cytosol] → 10,11-dihydro-LTB4-CoA [mitochondria] | several | - | - | -
HMR_1284: HMR 1284 | 10,11-dihydro-12-epi-LTB4 [cytosol] ⇌ 10,11-dihydro-12-epi-LTB4 [mitochondria] | several | - | - | -
HMR_1572 | HMG-CoA [cytosol] ⇌ HMG-CoA [mitochondria] | several | - | - | -
HMR_1602 | 5beta-cholestan-3alpha,7alpha,12alpha-triol [cytosol] ⇌ 5beta-cholestan-3alpha,7alpha,12alpha-triol [mitochondria] | several | - | - | 12543708
HMR_1925 | cholesterol-STAR [cytosol] ⇌ cholesterol-STAR [mitochondria] | several | - | - | -
HMR_1930 | isocaproic-aldehyde [mitochondria] → isocaproic-aldehyde [cytosol] | several | - | - | -
HMR_8100 | isocaproic-aldehyde [cytosol] ⇌ isocaproic-aldehyde [extracellular] | several | - | - | -
4MPTNLtr: 4-Methylpentanal Transport, Endoplasmatic Reticulum | isocaproic-aldehyde [cytosol] ⇌ isocaproic-aldehyde [endoplasmic reticulum] | several | - | - | 8428987
HMR_1936 | pregnenolone [cytosol] ⇌ pregnenolone [mitochondria] | several | - | - | -
HMR_1994 | 11-deoxycortisol [cytosol] → 11-deoxycortisol [mitochondria] | several | - | - | 15583024
HMR_1997 | cortisol [cytosol] ⇌ cortisol [mitochondria] | several | - | - | -
HMR_2008 | 11-deoxycorticosterone [cytosol] → 11-deoxycorticosterone [mitochondria] | several | - | - | 15583024
HMR_2012 | aldosterone [mitochondria] → aldosterone [cytosol] | several | - | - | -
HMR_2013 | aldosterone [cytosol] ⇌ aldosterone [extracellular] | several | - | - | -
HMR_2065 | estrone-2,3-quinone [cytosol] ⇌ estrone-2,3-quinone [mitochondria] | several | - | - | -
HMR_2080 | estrone-3,4-quinone [cytosol] ⇌ estrone-3,4-quinone [mitochondria] | several | - | - | -
HMR_2094 | 17beta-estradiol-3,4-quinone [cytosol] + H+ [inner mitochondria] → 17beta-estradiol-3,4-quinone [mitochondria] + H+ [mitochondria] | several | - | - | -
HMR_2105 | 17beta-estradiol-2,3-quinone [cytosol] ⇌ 17beta-estradiol-2,3-quinone [mitochondria] | several | - | - | -
HMR_3762 | 2-methyl-3-oxopropanoate [cytosol] ⇌ 2-methyl-3-oxopropanoate [mitochondria] | several | - | - | -
HMR_3789 | methylmalonate [cytosol] ⇌ methylmalonate [mitochondria] | several | - | - | -
HMR_3818 | L-glutamate 5-semialdehyde [cytosol] ⇌ L-glutamate 5-semialdehyde [mitochondria] | several | - | - | -
HMR_3946 | H2O2 [cytosol] ⇌ H2O2 [mitochondria] | several | - | - | -
HMR_3954 | aminoacetone [mitochondria] → aminoacetone [cytosol] | several | - | - | -
AACTte: Assumed Passive Diffusion into Extracellular Space | aminoacetone [extracellular] ⇌ aminoacetone [cytosol] | several | - | - | -
HMR_4205 | thiamin-PP [cytosol] + H+ [inner mitochondria] → H+ [mitochondria] + thiamin-PP [mitochondria] | several | - | - | -
HMR_4266: HMR 4266 | nicotinamide D-ribonucleotide [cytosol] ⇌ nicotinamide D-ribonucleotide [mitochondria] | several | - | - | -
HMR_4684 | phenylacetaldehyde [cytosol] + H+ [inner mitochondria] → H+ [mitochondria] + phenylacetaldehyde [mitochondria] | several | - | - | -
PACALDtm: Intracellular Transport of Pacald | phenylacetaldehyde [cytosol] ⇌ phenylacetaldehyde [mitochondria] | several | - | - | -
HMR_4720 | pantetheine [cytosol] ⇌ pantetheine [mitochondria] | several | - | - | -
HMR_4729 | N-pantothenoylcysteine [cytosol] ⇌ N-pantothenoylcysteine [mitochondria] | several | - | - | -
HMR_4754 | protoporphyrinogen IX [cytosol] → protoporphyrinogen IX [mitochondria] | several | - | ABCB6 | -
HMR_4756: HMR 4756 | protoporphyrin [cytosol] ⇌ protoporphyrin [mitochondria] | several | - | ABCB6 | -
HMR_4760 | heme [cytosol] ⇌ heme [mitochondria] | several | - | ABCB6 | 17785948
HMR_4843 | GDP [cytosol] + GTP [mitochondria] ⇌ GDP [mitochondria] + GTP [cytosol] | several | - | ALDH1A3 or LOC508879 or ALDH3A1 | 11078702
HMR_4850 | dUMP [mitochondria] → dUMP [cytosol] | several | - | - | 12657464, 14519855, 16194150
HMR_7859 | dUMP [cytosol] ⇌ dUMP [nucleus] | several | - | - | -
HMR_4874 | NH3 [cytosol] ⇌ NH3 [mitochondria] | several | - | - | 3888072
HMR_4888 | H2O [cytosol] ⇌ H2O [mitochondria] | several | - | AQP8 | 3888072, 4684694
HMR_4898 | O2 [cytosol] ⇌ O2 [mitochondria] | several | - | - | -
HMR_4905 | ATP [cytosol] + Pi [mitochondria] → ATP [mitochondria] + Pi [cytosol] | several | - | - | 8132483
HMR_4914 | CoA [cytosol] ⇌ CoA [mitochondria] | several | - | SLC25A42 or SLC25A16 | 14598172, 19429682
HMR_4922 | CO2 [cytosol] ⇌ CO2 [mitochondria] | several | - | - | 3888072, 911815
HMR_4951 | urea [cytosol] ⇌ urea [mitochondria] | several | - | AQP9 | 10505683, 10747366, 11546670, 12571750, 12856182, 8514890, 9124577
HMR_4979 | thymine [cytosol] → thymine [mitochondria] | several | - | - | 12838422, 168203, 3728675, 8438778, 12006583, 14747464, 16595656, 17187757, 17279066, 6778226, 7479738, 7419607, 1260500
HMR_4998 | dGMP [mitochondria] → dGMP [cytosol] | several | - | - | -
HMR_8492 | dGMP [cytosol] ⇌ dGMP [lysosome] | several | - | - | -
HMR_5014 | dihydrothymine [mitochondria] → dihydrothymine [cytosol] | several | - | - | 1260500
56DTHMt: Transport of 5, 6-Dihydrothymine, Sodium Symport | dihydrothymine [cytosol] + Na+ [cytosol] ⇌ Na+ [extracellular] + dihydrothymine [extracellular] | several | 3.1.1.4 | - | -
56DTHMtd: Transport of 5, 6-Dihydrothymine, Diffusion | dihydrothymine [cytosol] ⇌ dihydrothymine [extracellular] | several | 3.1.1.4 | - | -
HMR_5022 | NH4+ [cytosol] ⇌ NH4+ [mitochondria] | several | - | RHCG or RHAG or RHBG | -
HMR_5036 | guanosine [mitochondria] → guanosine [cytosol] | several | - | SLC29A1 | 12838422, 12006583, 14747464, 16595656, 17187757, 17279066, 7479738
HMR_5037 | guanosine [cytosol] ⇌ guanosine [extracellular] | several | - | SLC29A2 or SLC29A1 | 12838422, 12006583, 14747464, 16595656, 17187757, 17279066, 7479738
HMR_5129 | guanosine [extracellular] + Na+ [extracellular] → guanosine [cytosol] + Na+ [cytosol] | several | - | SLC28A2 or SLC28A3 | 12856181, 10772724
HMR_7729 | guanosine [cytosol] ⇌ guanosine [lysosome] | several | - | SLC29A3 | -
GSNt2r: Guanosine Transport in via Proton Symport Reversible | guanosine [extracellular] + H+ [extracellular] ⇌ guanosine [cytosol] + H+ [cytosol] | several | - | SLC28A3 | -
HMR_6360 | guanosine [extracellular] + 2 Na+ [extracellular] → guanosine [cytosol] + 2 Na+ [cytosol] | several | - | SLC28A3 | 12856181
HMR_5043 | Pi [cytosol] + H+ [inner mitochondria] → H+ [mitochondria] + Pi [mitochondria] | several | - | SLC25A3 | 14598172, 18406340, 2670944, 8132483
HMR_5222 | mitoApo-[ACP] [cytosol] → mitoApo-[ACP] [mitochondria] | several | - | - | -
HMR_5223 | mitothioredoxin [cytosol] → mitothioredoxin [mitochondria] | several | - | - | -
HMR_5225 | STAR [mitochondria] → STAR [cytosol] | several | - | - | -
HMR_5224 | STAR [cytosol] → STAR [lysosome] | several | - | - | -
HMR_5227 | apocytochrome-C [cytosol] ⇌ apocytochrome-C [mitochondria] | several | - | - | -
HMR_5304 | dTMP [cytosol] ⇌ dTMP [mitochondria] | several | - | - | 17124168
HMR_5361 | propanoyl-CoA [cytosol] ⇌ propanoyl-CoA [mitochondria] | several | - | - | -
HMR_6328 | ADP [cytosol] + ATP [mitochondria] ⇌ ADP [mitochondria] + ATP [cytosol] | several | - | SLC25A4 or SLC25A5 or ENSBTAG00000051376 | 1459, 18406340, 8132483, 14598172
HMR_6338 | ATP [mitochondria] + dATP [cytosol] → ATP [cytosol] + dATP [mitochondria] | several | - | SLC25A19 | 14598172
HMR_6339 | ATP [mitochondria] + dGTP [cytosol] → ATP [cytosol] + dGTP [mitochondria] | several | - | SLC25A19 | 14598172
HMR_6340 | ATP [mitochondria] + dUTP [cytosol] → ATP [cytosol] + dUTP [mitochondria] | several | - | SLC25A19 | 14598172
HMR_6341 | ADP [mitochondria] + dATP [cytosol] → ADP [cytosol] + dATP [mitochondria] | several | - | SLC25A19 | 14598172
HMR_6342 | ADP [mitochondria] + dGTP [cytosol] → ADP [cytosol] + dGTP [mitochondria] | several | - | SLC25A19 | 14598172
HMR_6343 | ADP [mitochondria] + dUTP [cytosol] → ADP [cytosol] + dUTP [mitochondria] | several | - | SLC25A19 | 14598172
HMR_6408: HMR 6408 | dihydrolipoamide [cytosol] + H+ [inner mitochondria] → dihydrolipoamide [mitochondria] + H+ [mitochondria] | several | - | - | -
HMR_6438 | 3-carboxy-alpha-chromanol [cytosol] ⇌ 3-carboxy-alpha-chromanol [mitochondria] | several | - | - | -
HMR_6454 | gamma-carboxyethyl-hydroxychroman [mitochondria] → gamma-carboxyethyl-hydroxychroman [cytosol] | several | - | - | -
HMR_6455 | 5-carboxy-gamma-chromanol [mitochondria] + H+ [mitochondria] → 5-carboxy-gamma-chromanol [cytosol] + H+ [cytosol] | several | - | - | -
HMR_6469 | 13-carboxy-gamma-tocopherol [cytosol] → 13-carboxy-gamma-tocopherol [mitochondria] | several | - | - | -
HMR_6513 | FAD [mitochondria] + FADH2 [cytosol] ⇌ FAD [cytosol] + FADH2 [mitochondria] | several | - | - | -
HMR_6517 | hydrogen-cyanide [cytosol] ⇌ hydrogen-cyanide [mitochondria] | several | - | - | -
HMR_6618 | thioredoxin [cytosol] + H+ [inner mitochondria] → H+ [mitochondria] + thioredoxin [mitochondria] | several | - | - | -
HMR_6620 | oxidized thioredoxin [cytosol] + H+ [inner mitochondria] → H+ [mitochondria] + oxidized thioredoxin [mitochondria] | several | - | - | -
HMR_6890 | 4-hydroxybenzoate [cytosol] ⇌ 4-hydroxybenzoate [mitochondria] | several | - | - | -
HMR_6902 | all-trans-decaprenyl-diphosphate [cytosol] ⇌ all-trans-decaprenyl-diphosphate [mitochondria] | several | - | - | -
HMR_7638 | H+ [cytosol] → H+ [mitochondria] | several | - | UCP2 or UCP1 or UCP3 or SLC25A14 or SLC25A27 | -
HMR_7708 | glyoxalate [cytosol] ⇌ glyoxalate [mitochondria] | several | - | - | -
HMR_7757: HMR 7757 | succinyl-CoA [cytosol] + H+ [inner mitochondria] → H+ [mitochondria] + succinyl-CoA [mitochondria] | several | - | DBI | -
HMR_7769 | SAH [cytosol] + SAM [mitochondria] ⇌ SAH [mitochondria] + SAM [cytosol] | several | - | SLC25A26 | 14674884
HMR_7833 | ATP [mitochondria] + dTTP [cytosol] → ATP [cytosol] + dTTP [mitochondria] | several | - | SLC25A19 | -
HMR_7834 | ADP [mitochondria] + dTTP [cytosol] → ADP [cytosol] + dTTP [mitochondria] | several | - | SLC25A19 | -
HMR_7845 | ADP [mitochondria] + dCTP [cytosol] → ADP [cytosol] + dCTP [mitochondria] | several | - | SLC25A19 | -
HMR_7846 | ATP [mitochondria] + dCTP [cytosol] → ATP [cytosol] + dCTP [mitochondria] | several | - | SLC25A19 | -
HMR_7897 | ITP [cytosol] ⇌ ITP [mitochondria] | several | - | - | -
HMR_7899 | dITP [cytosol] ⇌ dITP [mitochondria] | several | - | - | -
HMR_7914 | 10-formyl-THF-glu(5) [mitochondria] → 10-formyl-THF-glu(5) [cytosol] | several | - | - | -
HMR_7915 | 10-formyl-THF-glu(5) [cytosol] → 10-formyl-THF-glu(5) [lysosome] | several | - | - | -
HMR_7917 | 10-formyl-THF-glu(6) [mitochondria] → 10-formyl-THF-glu(6) [cytosol] | several | - | - | -
HMR_7918 | 10-formyl-THF-glu(6) [cytosol] → 10-formyl-THF-glu(6) [lysosome] | several | - | - | -
HMR_7923 | 10-formyl-THF-glu(7) [mitochondria] → 10-formyl-THF-glu(7) [cytosol] | several | - | - | -
HMR_7924 | 10-formyl-THF-glu(7) [cytosol] → 10-formyl-THF-glu(7) [lysosome] | several | - | - | -
HMR_7995 | vitamin D2 [cytosol] ⇌ vitamin D2 [mitochondria] | several | - | - | -
HMR_7998 | 25-hydroxyvitamin D2 [cytosol] ⇌ 25-hydroxyvitamin D2 [mitochondria] | several | - | - | -
HMR_8000 | (24R)-24,25-dihydroxycalciol [mitochondria] → (24R)-24,25-dihydroxycalciol [cytosol] | several | - | - | -
HMR_8007 | (24R)-24,25-dihydroxycalciol [cytosol] → (24R)-24,25-dihydroxycalciol [extracellular] | several | - | - | -
HMR_8001 | 24R,25-dihyoxyvitamin D2 [mitochondria] → 24R,25-dihyoxyvitamin D2 [cytosol] | several | - | - | -
HMR_8002 | 24R,25-dihyoxyvitamin D2 [cytosol] → 24R,25-dihyoxyvitamin D2 [extracellular] | several | - | - | -
HMR_8009 | calcidiol [cytosol] ⇌ calcidiol [mitochondria] | several | - | - | -
HMR_8089 | L-3-amino-isobutanoate [mitochondria] → L-3-amino-isobutanoate [cytosol] | several | - | ABAT | -
HMR_8090 | L-3-amino-isobutanoate [cytosol] → L-3-amino-isobutanoate [extracellular] | several | - | - | -
3AIBSYMPt: 3-Amino-Isobutyrate Transport, Sodium Symport | L-3-amino-isobutanoate [extracellular] + 2 Na+ [extracellular] ⇌ L-3-amino-isobutanoate [cytosol] + 2 Na+ [cytosol] | several | - | - | 21501141, 15058382, 18195088
3AIBt1: 3-Amino-Isobutyrate Transport, Proton Symport | H+ [extracellular] + L-3-amino-isobutanoate [extracellular] ⇌ H+ [cytosol] + L-3-amino-isobutanoate [cytosol] | several | - | - | 21501141, 15058382, 18195088
HMR_8120 | pentaglutamyl-folate(THF) [mitochondria] → pentaglutamyl-folate(THF) [cytosol] | several | - | - | -
HMR_8119 | pentaglutamyl-folate(THF) [cytosol] → pentaglutamyl-folate(THF) [lysosome] | several | - | - | -
HMR_8122 | hexaglutamyl-folate(DHF) [mitochondria] → hexaglutamyl-folate(DHF) [cytosol] | several | - | - | -
HMR_8121 | hexaglutamyl-folate(DHF) [cytosol] → hexaglutamyl-folate(DHF) [lysosome] | several | - | - | -
HMR_8124 | hexaglutamyl-folate(THF) [mitochondria] → hexaglutamyl-folate(THF) [cytosol] | several | - | - | -
HMR_8123 | hexaglutamyl-folate(THF) [cytosol] → hexaglutamyl-folate(THF) [lysosome] | several | - | - | -
HMR_8126 | heptaglutamyl-folate(DHF) [mitochondria] → heptaglutamyl-folate(DHF) [cytosol] | several | - | - | -
HMR_8125 | heptaglutamyl-folate(DHF) [cytosol] → heptaglutamyl-folate(DHF) [lysosome] | several | - | - | -
HMR_8128 | heptaglutamyl-folate(THF) [mitochondria] → heptaglutamyl-folate(THF) [cytosol] | several | - | - | -
HMR_8127 | heptaglutamyl-folate(THF) [cytosol] → heptaglutamyl-folate(THF) [lysosome] | several | - | - | -
HMR_8356 | acetaldehyde [cytosol] ⇌ acetaldehyde [mitochondria] | several | - | - | -
HMR_8411 | O2- [cytosol] ⇌ O2- [mitochondria] | several | - | - | -
HMR_8505: HMR 8505 | lactaldehyde [cytosol] ⇌ lactaldehyde [mitochondria] | several | - | - | -
HMR_8510: HMR 8510 | (R)-S-lactoylglutathione [cytosol] ⇌ (R)-S-lactoylglutathione [mitochondria] | several | - | - | -
HMR_8562 | indole-3-acetaldehyde [cytosol] ⇌ indole-3-acetaldehyde [mitochondria] | several | - | - | -
HMR_8614 | cob(II)alamin [cytosol] → cob(II)alamin [mitochondria] | several | - | MMAA | -
HMR_8627 | N-acetyl-L-aspartate [mitochondria] → N-acetyl-L-aspartate [cytosol] | several | - | - | -
NACASPt: Transport of N-Acetyl-L-Aspartate | 3 Na+ [cytosol] + N-acetyl-L-aspartate [cytosol] ⇌ 3 Na+ [extracellular] + N-acetyl-L-aspartate [extracellular] | several | - | - | 15836629
HMR_8655 | calcitroic acid [mitochondria] → calcitroic acid [cytosol] | several | - | - | -
HMR_8656 | calcitroic acid [cytosol] → calcitroic acid [extracellular] | several | - | - | -
HMR_8680 | corticosterone [cytosol] ⇌ corticosterone [mitochondria] | several | - | - | -
HMR_8776: HMR 8776 | hydroxypyruvate [cytosol] ⇌ hydroxypyruvate [mitochondria] | several | - | - | -
HMR_8785 | imidazole-4-acetaldehyde [cytosol] ⇌ imidazole-4-acetaldehyde [mitochondria] | several | - | - | -
HMR_8848 | thiocyanate [mitochondria] → thiocyanate [cytosol] | several | - | - | -
HMR_6514 | thiocyanate [cytosol] ⇌ thiocyanate [extracellular] | several | - | - | -
HMR_9174: HMR 9174 | itaconate [cytosol] ⇌ itaconate [mitochondria] | several | - | - | -
HMR_9194 | agmatine [cytosol] ⇌ agmatine [mitochondria] | several | - | - | -
HMR_9675 | glycolate [mitochondria] ⇌ glycolate [cytosol] | several | - | - | -
HMR_7705 | glycolate [cytosol] → glycolate [peroxisome] | several | - | - | -
GLYCLTtd: Diffusion of Glycolate | glycolate [cytosol] ⇌ glycolate [extracellular] | several | - | - | -
HMR_9676 | indoleacetate [mitochondria] ⇌ indoleacetate [cytosol] | several | - | - | -
IND3ACt: Transport of Indole-3-Acetate | indoleacetate [cytosol] ⇌ indoleacetate [extracellular] | several | - | - | -
HMR_9677 | L-1-pyrroline-3-hydroxy-5-carboxylate [mitochondria] ⇌ L-1-pyrroline-3-hydroxy-5-carboxylate [cytosol] | several | - | - | -
HMR_0707 | GO3P [peroxisome] → GO3P [cytosol] | several | - | - | 11275267
HMR_1135: HMR 1135 | 20-COOH-LTB4 [cytosol] ⇌ 20-COOH-LTB4 [peroxisome] | several | - | - | -
HMR_1144 | 5-oxo-6-trans-LTB4 [cytosol] ⇌ 5-oxo-6-trans-LTB4 [peroxisome] | several | - | - | -
HMR_1172 | 3-oxo-10(R)-hydroxy-octadeca-(6E,8E,12Z)-trienoate [cytosol] ⇌ 3-oxo-10(R)-hydroxy-octadeca-(6E,8E,12Z)-trienoate [peroxisome] | several | - | - | -
HMR_1188 | 5-oxo-(6E)-12-epi-LTB4 [cytosol] ⇌ 5-oxo-(6E)-12-epi-LTB4 [peroxisome] | several | - | - | -
HMR_1214 | 3-oxo-10(S)-hydroxy-octadeca-(6E,8E,12Z)-trienoate [cytosol] ⇌ 3-oxo-10(S)-hydroxy-octadeca-(6E,8E,12Z)-trienoate [peroxisome] | several | - | - | -
HMR_1242: HMR 1242 | 20-COOH-10,11-dihydro-LTB4 [cytosol] ⇌ 20-COOH-10,11-dihydro-LTB4 [peroxisome] | several | - | - | -
HMR_1268 | 10,11-dihydro-LTB4-CoA [cytosol] → 10,11-dihydro-LTB4-CoA [peroxisome] | several | - | - | -
HMR_1283: HMR 1283 | 10,11-dihydro-12-epi-LTB4 [cytosol] ⇌ 10,11-dihydro-12-epi-LTB4 [peroxisome] | several | - | - | -
HMR_1443 | (R)-mevalonate [cytosol] ⇌ (R)-mevalonate [peroxisome] | several | - | SLC16A1 or LOC509911 | 17180682
HMR_2067 | estrone-2,3-quinone [cytosol] ⇌ estrone-2,3-quinone [peroxisome] | several | - | - | -
HMR_2082 | estrone-3,4-quinone [cytosol] ⇌ estrone-3,4-quinone [peroxisome] | several | - | - | -
HMR_2093 | 17beta-estradiol-3,4-quinone [cytosol] ⇌ 17beta-estradiol-3,4-quinone [peroxisome] | several | - | - | -
HMR_2104 | 17beta-estradiol-2,3-quinone [cytosol] ⇌ 17beta-estradiol-2,3-quinone [peroxisome] | several | - | - | -
HMR_2407 | (6Z,9Z,12Z,15Z,18Z)-tetracosapentaenoyl-CoA [cytosol] ⇌ (6Z,9Z,12Z,15Z,18Z)-tetracosapentaenoyl-CoA [peroxisome] | several | - | ABCD1 | -
HMR_2509 | (6Z,9Z,12Z,15Z,18Z,21Z)-tetracosahexaenoyl-CoA [cytosol] ⇌ (6Z,9Z,12Z,15Z,18Z,21Z)-tetracosahexaenoyl-CoA [peroxisome] | several | - | ABCD1 | -
HMR_2547 | 5-oxo-EPE [cytosol] ⇌ 5-oxo-EPE [peroxisome] | several | - | - | -
HMR_3008 | ATP [cytosol] + H2O [cytosol] + propanoyl-CoA [cytosol] → ADP [cytosol] + H+ [cytosol] + Pi [cytosol] + propanoyl-CoA [peroxisome] | several | - | SRPK3 or IDH3G or DUSP9 or SLC6A8 or PLXNB3 or L1CAM or PNCK or BCAP31 or ABCD1 or SSR4 or PDZD4 | 18619829
HMR_5362 | propanoyl-CoA [cytosol] ⇌ propanoyl-CoA [peroxisome] | several | - | - | -
HMR_3017 | (13Z)-eicosenoyl-CoA [cytosol] + ATP [cytosol] + H2O [cytosol] → (13Z)-eicosenoyl-CoA [peroxisome] + ADP [cytosol] + H+ [cytosol] + Pi [cytosol] | several | - | SRPK3 or IDH3G or DUSP9 or SLC6A8 or PLXNB3 or L1CAM or PNCK or BCAP31 or ABCD1 or SSR4 or PDZD4 | 18619829
HMR_3018: HMR 3018 | tricosanoyl-CoA [cytosol] ⇌ tricosanoyl-CoA [peroxisome] | several | - | ABCD1 | -
HMR_3020 | (15Z)-tetracosenoyl-CoA [cytosol] → (15Z)-tetracosenoyl-CoA [peroxisome] | several | - | ABCD1 | -
HMR_3021: HMR 3021 | 12,15,18,21-tetracosatetraenoyl-CoA [cytosol] ⇌ 12,15,18,21-tetracosatetraenoyl-CoA [peroxisome] | several | - | ABCD1 | -
HMR_3022 | hexacosanoyl-CoA [cytosol] ⇌ hexacosanoyl-CoA [peroxisome] | several | - | ABCD1 | 18757502
HMR_3023: HMR 3023 | hexacosenoyl-CoA [cytosol] → hexacosenoyl-CoA [peroxisome] | several | - | ABCD1 | -
HMR_3024 | (9Z,12Z,15Z,18Z,21Z)-tetracosapentaenoyl-CoA [cytosol] ⇌ (9Z,12Z,15Z,18Z,21Z)-tetracosapentaenoyl-CoA [peroxisome] | several | - | ABCD1 | -
HMR_3025 | (9Z,12Z,15Z,18Z)-tetracosatetraenoyl-CoA [cytosol] ⇌ (9Z,12Z,15Z,18Z)-tetracosatetraenoyl-CoA [peroxisome] | several | - | ABCD1 | -
HMR_3473 | AMP [peroxisome] + ATP [cytosol] → AMP [cytosol] + ATP [peroxisome] | several | - | SLC25A17 | 16756494, 9874197, 12445829, 14598172, 18406340, 9759482
HMR_3947 | H2O2 [cytosol] ⇌ H2O2 [peroxisome] | several | - | - | -
HMR_4469 | hydroxypyruvate [cytosol] ⇌ hydroxypyruvate [peroxisome] | several | - | - | -
HMR_4890 | H2O [cytosol] ⇌ H2O [peroxisome] | several | - | - | 3888072, 4684694
HMR_4900 | O2 [cytosol] ⇌ O2 [peroxisome] | several | - | - | -
HMR_4908 | ADP [cytosol] + ATP [peroxisome] ⇌ ADP [peroxisome] + ATP [cytosol] | several | - | NME7 or NME6 or NME1 or NME5 or NME3 or NME4 or NME2 or AK9 | 1459, 18406340, 8132483, 14598172
HMR_4915 | CoA [cytosol] ⇌ CoA [peroxisome] | several | - | - | 14598172
HMR_4924 | CO2 [cytosol] ⇌ CO2 [peroxisome] | several | - | - | 3888072, 911815
HMR_4945 | formyl-CoA [cytosol] ⇌ formyl-CoA [peroxisome] | several | - | - | 11300510, 16171773, 18288723, 3768436, 911815
HMR_5344 | H+ [cytosol] + Pi [cytosol] ⇌ H+ [peroxisome] + Pi [peroxisome] | several | - | - | 8691743
HMR_5346 | PPi [cytosol] ⇌ PPi [peroxisome] | several | - | - | 3031070, 6253473
HMR_5453 | Na+ [cytosol] ⇌ Na+ [peroxisome] | several | - | - | -
HMR_6937 | spermidine [cytosol] ⇌ spermidine [peroxisome] | several | - | - | -
HMR_7590 | acylglycerone-phosphate [cytosol] ⇌ acylglycerone-phosphate [peroxisome] | several | - | - | -
HMR_7596 | alkyl-glycerone-3-phosphate [cytosol] ⇌ alkyl-glycerone-3-phosphate [peroxisome] | several | - | - | -
HMR_7707 | glyoxalate [cytosol] ⇌ glyoxalate [peroxisome] | several | - | - | -
HMR_7771 | NAD+ [peroxisome] → NAD+ [cytosol] | several | - | - | -
HMR_7775 | NADH [cytosol] → NADH [peroxisome] | several | - | - | -
HMR_7777 | NADP+ [peroxisome] → NADP+ [cytosol] | several | - | - | -
HMR_7779 | NADPH [cytosol] → NADPH [peroxisome] | several | - | - | -
HMR_7782 | ADP [cytosol] ⇌ ADP [peroxisome] | several | - | - | -
HMR_7783 | AMP [cytosol] ⇌ AMP [peroxisome] | several | - | - | -
HMR_7785 | ATP [cytosol] ⇌ ATP [peroxisome] | several | - | - | -
HMR_7788 | FADH2 [cytosol] ⇌ FADH2 [peroxisome] | several | - | - | -
HMR_7790 | FAD [cytosol] ⇌ FAD [peroxisome] | several | - | - | -
HMR_8020 | 1-piperideine-6-carboxylate [cytosol] ⇌ 1-piperideine-6-carboxylate [peroxisome] | several | - | - | -
HMR_8359 | acetaldehyde [cytosol] ⇌ acetaldehyde [peroxisome] | several | - | - | -
HMR_8414 | O2- [cytosol] ⇌ O2- [peroxisome] | several | - | - | -
HMR_8756 | ethanol [cytosol] ⇌ ethanol [peroxisome] | several | - | - | -
HMR_8860 | urate [peroxisome] → urate [cytosol] | several | - | - | -
HMR_8926 | NH3 [cytosol] ⇌ NH3 [peroxisome] | several | - | - | -
HMR_9181 | D-arginine [cytosol] ⇌ D-arginine [peroxisome] | several | - | - | -
HMR_9680: Oxaloacetate transport, glycosomal | OAA [peroxisome] ⇌ OAA [cytosol] | several | - | - | -
OAAt: Transport of Oxaloacetate, Proton Symport | H+ [cytosol] + OAA [cytosol] ⇌ H+ [extracellular] + OAA [extracellular] | several | 5.3.2.2 | - | 10722937
HMR_9017 | NADPH [cytosol] → NADPH [nucleus] | several | - | - | -
HMR_1090 | acetyl-CoA [cytosol] ⇌ acetyl-CoA [nucleus] | several | - | - | -
HMR_1095: HMR 1095 | H+ [cytosol] ⇌ H+ [nucleus] | several | - | - | -
HMR_4274 | deamido-NAD [cytosol] ⇌ deamido-NAD [nucleus] | several | - | - | -
HMR_4277 | NH3 [cytosol] ⇌ NH3 [nucleus] | several | - | - | -
HMR_4535 | CMP-N-acetylneuraminate [cytosol] ⇌ CMP-N-acetylneuraminate [nucleus] | several | - | SLC35A1 | -
HMR_4538 | 4alpha-hydroxytetrahydrobiopterin [cytosol] ⇌ 4alpha-hydroxytetrahydrobiopterin [nucleus] | several | - | - | -
HMR_4893 | H2O [cytosol] ⇌ H2O [nucleus] | several | - | - | -
HMR_4904 | O2 [cytosol] ⇌ O2 [nucleus] | several | - | - | -
HMR_4916 | CoA [cytosol] ⇌ CoA [nucleus] | several | - | - | 14598172
HMR_5422 | PPi [cytosol] ⇌ PPi [nucleus] | several | - | - | -
HMR_5423 | CTP [cytosol] ⇌ CTP [nucleus] | several | - | - | -
HMR_6617: HMR 6617 | thioredoxin [cytosol] ⇌ thioredoxin [nucleus] | several | - | - | -
HMR_6619: HMR 6619 | oxidized thioredoxin [cytosol] ⇌ oxidized thioredoxin [nucleus] | several | - | - | -
HMR_7653 | 5-pp-inspP5 [cytosol] ⇌ 5-pp-inspP5 [nucleus] | several | - | - | -
HMR_7664 | biocytin [cytosol] ⇌ biocytin [nucleus] | several | - | - | -
HMR_7712 | AMP [cytosol] ⇌ AMP [nucleus] | several | - | - | -
HMR_7763 | H2O2 [cytosol] ⇌ H2O2 [nucleus] | several | - | - | -
HMR_7764 | Pi [cytosol] ⇌ Pi [nucleus] | several | - | - | -
HMR_7765 | SAM [cytosol] ⇌ SAM [nucleus] | several | - | - | -
HMR_7767 | SAH [cytosol] ⇌ SAH [nucleus] | several | - | - | -
HMR_7773 | NAD+ [cytosol] ⇌ NAD+ [nucleus] | several | - | - | -
HMR_7786 | ATP [cytosol] ⇌ ATP [nucleus] | several | - | - | -
HMR_7792 | GTP [cytosol] ⇌ GTP [nucleus] | several | - | - | -
HMR_7795 | ITP [cytosol] ⇌ ITP [nucleus] | several | - | - | -
HMR_7796 | UTP [cytosol] ⇌ UTP [nucleus] | several | - | (NUP37 and NUP133 and NUP107 and NUP98 and NUP43 and NUP85 and NUP160) or RANBP2 or NUP155 or NUP210 or NUP210L or NUP93 or NUP35 or NUP188 or NUP54 or NUP205 or NUP88 or ENSBTAG00000011693 or NUP58 or NUP42 or NUP153 or NUP50 or ENSBTAG00000019579 or NUP214 or NUP62 | -
HMR_7855 | dITP [cytosol] ⇌ dITP [nucleus] | several | - | - | -
HMR_7857 | dTTP [cytosol] ⇌ dTTP [nucleus] | several | - | - | -
HMR_7860 | dCTP [cytosol] ⇌ dCTP [nucleus] | several | - | - | -
HMR_7861 | dATP [cytosol] ⇌ dATP [nucleus] | several | - | - | -
HMR_7862 | dGTP [cytosol] ⇌ dGTP [nucleus] | several | - | - | -
HMR_7877 | dIDP [cytosol] ⇌ dIDP [nucleus] | several | - | - | -
HMR_8028 | [protein]-N6,N6,N6-trimethyl-L-lysine [nucleus] → [protein]-N6,N6,N6-trimethyl-L-lysine [endoplasmic reticulum] | several | - | - | -
HMR_8082 | cGMP [cytosol] ⇌ cGMP [nucleus] | several | - | - | -
HMR_8412 | O2- [cytosol] ⇌ O2- [nucleus] | several | - | - | -
HMR_8639 | DNA [cytosol] ⇌ DNA [nucleus] | several | - | (NUP54 or ENSBTAG00000019579) and NUP37 and RANBP2 and NUP155 and NUP210 and NUP133 and NUP93 and NDC1 and NUP107 and NUP98 and NUP35 and NUP43 and NUP188 and ENSBTAG00000010792 and RAE1 and NUP205 and NUP88 and AHCTF1 and NUP58 and NUP42 and NUP85 and NUP153 and NUP50 and SEC13 and POM121C and AAAS and DDX19B and NUP160 and NUP214 and GLE1 and NUP62 | -
HMR_8789 | nicotinamide D-ribonucleotide [cytosol] ⇌ nicotinamide D-ribonucleotide [nucleus] | several | - | - | -
HMR_8837 | phosphatidylinositol-4,5-bisphosphate [cytosol] ⇌ phosphatidylinositol-4,5-bisphosphate [nucleus] | several | - | - | -
HMR_8838 | 1-phosphatidyl-1D-myo-inositol-4-phosphate [cytosol] ⇌ 1-phosphatidyl-1D-myo-inositol-4-phosphate [nucleus] | several | - | - | -
HMR_8839 | 1D-myo-inositol-1,3,4,5,6-pentakisphosphate [cytosol] ⇌ 1D-myo-inositol-1,3,4,5,6-pentakisphosphate [nucleus] | several | - | - | -
HMR_8840 | 1D-myo-inositol-1,3,4,6-tetrakisphosphate [cytosol] ⇌ 1D-myo-inositol-1,3,4,6-tetrakisphosphate [nucleus] | several | - | - | -
HMR_8841 | 1D-myo-inositol-1,4-bisphosphate [cytosol] ⇌ 1D-myo-inositol-1,4-bisphosphate [nucleus] | several | - | - | -
HMR_8842 | inositol-1-phosphate [cytosol] ⇌ inositol-1-phosphate [nucleus] | several | - | - | -
HMR_8843 | myo-inositol-hexakisphosphate [cytosol] ⇌ myo-inositol-hexakisphosphate [nucleus] | several | - | - | -
HMR_8844 | 1D-myo-inositol-bisdiphosphate-tetrakisphosphate [cytosol] ⇌ 1D-myo-inositol-bisdiphosphate-tetrakisphosphate [nucleus] | several | - | - | -
HMR_8845 | triphosphate [cytosol] ⇌ triphosphate [nucleus] | several | - | - | -
HMR_8909 | IDP [cytosol] ⇌ IDP [nucleus] | several | - | - | -
HMR_9673 | tetrahydrobiopterin [nucleus] ⇌ tetrahydrobiopterin [cytosol] | several | - | - | -
THBPTt: Transport of 5,6,7,8-Tetrahydrobiopterin | tetrahydrobiopterin [cytosol] ⇌ tetrahydrobiopterin [extracellular] | several | - | - | 24870542
HMR_9674: HMR 9674 | 1,2-diacylglycerol-LD-TAG pool [nucleus] → 1,2-diacylglycerol-LD-TAG pool [cytosol] | several | - | - | -
DAGt: Diacylglycerol Transport | 1,2-diacylglycerol-LD-TAG pool [extracellular] ⇌ 1,2-diacylglycerol-LD-TAG pool [cytosol] | several | 2.7.1.107 | - | -
HMR_8638 | se-adenosylselenomethionine [cytosol] ⇌ se-adenosylselenomethionine [nucleus] | several | - | - | -
HMR_8642 | se-adenosyl-L-selenohomocysteine [cytosol] ⇌ se-adenosyl-L-selenohomocysteine [nucleus] | several | - | - | -
HMR_4314 | D-glucitol [cytosol] ⇌ D-glucitol [lysosome] | several | - | COPE or COPA or COPB1 or ARCN1 or COPG1 or COPB2 or COPG2 | -
HMR_9016 | NADPH [cytosol] → NADPH [lysosome] | several | - | - | -
HMR_9018 | ADP [cytosol] → ADP [lysosome] | several | - | - | -
HMR_0791 | D-galactosyl-N-acylsphingosine [cytosol] ⇌ D-galactosyl-N-acylsphingosine [lysosome] | several | - | - | -
HMR_0796 | SM pool [cytosol] ⇌ SM pool [lysosome] | several | - | - | -
HMR_5249: HMR 5249 | SM pool [lysosome] → SM pool [endoplasmic reticulum] | several | - | - | -
HMR_0771: HMR 0771 | SM pool [cytosol] ⇌ SM pool [endoplasmic reticulum] | several | - | - | -
HMR_0798 | sphingosine [cytosol] ⇌ sphingosine [lysosome] | several | - | - | -
HMR_0802 | globotriaosylceramide [cytosol] ⇌ globotriaosylceramide [lysosome] | several | - | - | -
HMR_0831: HMR 0831 | GM1 [cytosol] ⇌ GM1 [lysosome] | several | - | - | -
HMR_0913: HMR 0913 | psychosine [cytosol] ⇌ psychosine [lysosome] | several | - | - | -
HMR_0929 | PAPS [cytosol] ⇌ PAPS [lysosome] | several | - | - | -
HMR_2040 | estrone [cytosol] ⇌ estrone [lysosome] | several | - | - | -
HMR_2087: HMR 2087 | 4-hydroxy-17beta-estradiol [cytosol] ⇌ 4-hydroxy-17beta-estradiol [lysosome] | several | - | - | -
HMR_2090: HMR 2090 | 17beta-estradiol-3,4-semiquinone [cytosol] ⇌ 17beta-estradiol-3,4-semiquinone [lysosome] | several | - | - | -
HMR_2101 | 17beta-estradiol-2,3-semiquinone [cytosol] ⇌ 17beta-estradiol-2,3-semiquinone [lysosome] | several | - | - | -
HMR_3987 | chitobiose [extracellular] → chitobiose [lysosome] | several | - | - | 17267599
HMR_4887 | H2O [cytosol] → H2O [lysosome] | several | - | - | 3888072, 4684694
HMR_4903 | O2 [cytosol] ⇌ O2 [lysosome] | several | - | - | -
HMR_4907 | ADP [lysosome] + ATP [cytosol] → ADP [cytosol] + ATP [lysosome] | several | - | NME7 or NME6 or NME1 or NME5 or NME3 or NME4 or NME2 or AK9 | 1459, 18406340, 8132483, 14598172
HMR_4962 | N-acetylglucosamine [lysosome] → N-acetylglucosamine [cytosol] | several | - | - | 3988731, 6706970, 7050120
HMR_4960 | N-acetylglucosamine [cytosol] ⇌ N-acetylglucosamine [endoplasmic reticulum] | several | - | - | 3988731, 6706970, 7050120
HMR_4961 | N-acetylglucosamine [lysosome] ⇌ N-acetylglucosamine [endoplasmic reticulum] | several | - | - | 3988731, 6706970, 7050120
HMR_5047 | Pi [lysosome] → Pi [cytosol] | several | - | SLC25A19 | 8691743
HMR_5048 | arginine [lysosome] → arginine [cytosol] | several | - | SLC36A1 | 17466261, 7718542, 10049700, 10072483, 10391915, 10574970, 11004451, 11311135, 11389679, 11557028, 11564694, 11742812, 11827462, 12117417, 12824232, 14574404, 14770310, 7690540, 9751058, 9759917, 12883891, 16288981, 1904693, 4424190, 6432599, 9868191, 15465786, 16082501
HMR_5049 | asparagine [lysosome] → asparagine [cytosol] | several | - | SLC36A1 | 11452978
HMR_5050 | aspartate [lysosome] → aspartate [cytosol] | several | - | SLC36A1 | -
HMR_5051 | cysteine [lysosome] → cysteine [cytosol] | several | - | SLC36A1 | 911815
HMR_5052 | glutamine [lysosome] → glutamine [cytosol] | several | - | SLC36A1 | 11311135, 11742806, 15280038, 16785209, 9829974
HMR_5053 | glycine [lysosome] → glycine [cytosol] | several | - | SLC36A1 | 16171773, 911815
HMR_5054 | histidine [lysosome] → histidine [cytosol] | several | - | SLC36A1 | 14770310, 11004451, 15465786, 16082501, 17466261, 7718542, 10049700, 10072483, 10391915, 10574970, 11311135, 11389679, 11557028, 11564694, 11742812, 11827462, 12117417, 12824232, 14574404, 7690540, 9751058, 9759917, 12883891, 16288981, 1904693, 4424190, 6432599, 9868191
HMR_5055 | leucine [lysosome] → leucine [cytosol] | several | - | SLC36A1 | 911815, 12930836, 16288981
HMR_5056 | lysine [lysosome] → lysine [cytosol] | several | - | SLC36A1 | 17466261, 7718542, 10049700, 10072483, 10391915, 10574970, 11004451, 11311135, 11389679, 11557028, 11564694, 11742812, 11827462, 12117417, 12824232, 14574404, 14770310, 7690540, 9751058, 9759917, 12883891, 16288981, 1904693, 4424190, 6432599, 9868191, 15465786, 16082501
HMR_5057 | methionine [lysosome] → methionine [cytosol] | several | - | SLC36A1 | 12930836, 16288981, 911815, 10049700, 10574970, 11389679, 11557028, 11564694, 12824232, 14574404
HMR_5058 | phenylalanine [lysosome] → phenylalanine [cytosol] | several | - | SLC36A1 | 10049700, 10574970, 11389679, 11557028, 11564694, 12824232, 14574404
HMR_5059 | proline [lysosome] → proline [cytosol] | several | - | SLC36A1 | 11004451, 911815
HMR_5060 | serine [lysosome] → serine [cytosol] | several | - | SLC36A1 | 11004451, 911815
HMR_5061 | tryptophan [lysosome] → tryptophan [cytosol] | several | - | SLC36A1 | -
HMR_5062 | tyrosine [lysosome] → tyrosine [cytosol] | several | - | OCA2 or SLC36A1 | 12930836, 16288981, 911815, 10049700, 10574970, 11389679, 11557028, 11564694, 12824232, 14574404
HMR_5063 | valine [lysosome] → valine [cytosol] | several | - | SLC36A1 | -
HMR_5064 | alanine [lysosome] → alanine [cytosol] | several | - | SLC36A1 | 4684694, 911815
HMR_5065 | isoleucine [lysosome] → isoleucine [cytosol] | several | - | SLC36A1 | 11004451, 11078698, 11311135, 11742806, 16785209, 911815